Organism: Micromonospora rifamycinica. Proteins placed by automatic annotation (unreviewed entries).

Sub-pathway: heme O from protoheme
Step 1 of 1: heme o synthase (EC 2.5.1.141). Genes: ctaB (GA0070623_5591, A0A1C5KF60)
  heme b + (2E,6E)-farnesyl diphosphate + H2O = Fe(II)-heme o + diphosphate [RHEA:28070]

Pathway: heme O biosynthesis (porphyrin-containing compound metabolism) in Micromonospora rifamycinica.
